# F511_05912 targets

Organism: Dorcoceras hygrometricum
Source: PlantRegMap
Method: promoter motif matches that lie in conserved elements or pass the FunTFBS conservation filter

Targets with a functional binding site (FunTFBS) (13):
F511_00015 F511_06304 F511_06698 F511_11036 F511_11432 F511_12133 F511_17662 F511_19548 F511_31330 F511_31721 F511_35881 F511_37896 F511_39877

Targets with a motif in a conserved element (36):
F511_23716, F511_08281, F511_15045, F511_13940, F511_00424, F511_33342, F511_18646, F511_23458, F511_27915, F511_11145, F511_38063, F511_14265, F511_39939, F511_29462, F511_22178, F511_00306, F511_01752, F511_13424, F511_10103, F511_04250, F511_21745, F511_14693, F511_04785, F511_30304, F511_10428,
F511_03271, F511_38599, F511_19413, F511_01567, F511_28190, F511_30981, F511_19351, F511_10020, F511_29407, F511_05129, F511_02958
